A KEGG organism pathway
Organism: Gemella sp. oral taxon 928 (Prokaryotes > Bacteria > Bacilli > Gemella)
Projected from a reference pathway through KEGG orthologs, so not all of it need apply to this organism.

## Reaction sequence 1
Step 1: Acetyl-CoA <=> Acetyl phosphate. Acetyl-CoA + Orthophosphate <=> CoA + Acetyl phosphate (R00230, EC 2.3.1.8). Catalysed by phosphate acetyltransferase: eutD (AXE85_07985).
Step 2: Acetyl phosphate <=> Acetate. ATP + Acetate <=> ADP + Acetyl phosphate (R00315, EC 2.7.2.1). Catalysed by acetate kinase: AXE85_04905.

## Further reactions
L-Glutamate => 2-Oxoglutarate. L-Glutamate + NAD+ + H2O <=> 2-Oxoglutarate + Ammonia + NADH + H+ (R00243, EC 1.4.1.2). Catalysed by glutamate dehydrogenase: AXE85_00060.
L-Alanine <=> Pyruvate. L-Alanine + NAD+ + H2O <=> Pyruvate + Ammonia + NADH + H+ (R00396, EC 1.4.1.1). Catalysed by alanine dehydrogenase: AXE85_05960.

Name of this pathway: Taurine and hypotaurine metabolism - Gemella sp. oral taxon 928
KEGG pathway got00430
Class: Metabolism > Metabolism of other amino acids

## Modules complete in this genome
Phosphate acetyltransferase-acetate kinase pathway, acetyl-CoA => acetate (M00579)
